# Protein homeostasis > protein quality control > ER Quality Control (ERQC) machinery > BiP chaperone system > ERdj3B-BiP-SDF2 chaperone complex > chaperone component BiP

Organism: Oryza sativa ssp. indica
Source: MapMan bin assignment (PLAZA 5.0)

Genes assigned to this bin (3):
- OsR498G0509868500.01
- OsR498G0613183900.01
- OsR498G0100274100.01

Identifier: 19.1.1.2.1.1
Parent bin: Protein homeostasis > protein quality control > ER Quality Control (ERQC) machinery > BiP chaperone system > ERdj3B-BiP-SDF2 chaperone complex
